Organism: Chlorogloeopsis fritschii PCC 6912. Proteins placed by automatic annotation (unreviewed entries).

Member: molybdopterin molybdotransferase (EC 2.10.1.1). Genes: PCC6912_58750 (A0A433MY33)
  adenylyl-molybdopterin + molybdate = Mo-molybdopterin + AMP + H(+) [RHEA:35047]
Member: cyclic pyranopterin monophosphate synthase (EC 4.6.1.17). Genes: moaC (PCC6912_32730, A0A3S1FJI7)
  (8S)-3',8-cyclo-7,8-dihydroguanosine 5'-triphosphate = cyclic pyranopterin phosphate + diphosphate [RHEA:49580]
Other members. Genes: PCC6912_43880 (A0A3S0ZZP6), moaB (PCC6912_16620, A0A433NLW5)

Pathway: molybdopterin biosynthesis (cofactor biosynthesis) in Chlorogloeopsis fritschii PCC 6912.
